Glutathione biosynthesis in Botrytis cinerea B05.10

Class: Sulfur metabolism. Proteins placed by automatic annotation (unreviewed entries).

Sub-pathway: glutathione from L-cysteine and L-glutamate
Step 1 of 2: glutamate--cysteine ligase (EC 6.3.2.2). Genes: Bcgsh1 (BCIN_14g03920, A0A384K3M0)
  L-cysteine + L-glutamate + ATP = gamma-L-glutamyl-L-cysteine + ADP + phosphate + H(+) [RHEA:13285]
Step 2 of 2: glutathione synthase (EC 6.3.2.3). Genes: Bcgsh2 (BCIN_10g00590, A0A384JTX1)
  gamma-L-glutamyl-L-cysteine + glycine + ATP = glutathione + ADP + phosphate + H(+) [RHEA:13557]

Not placed at a step:
Other members. Genes: BCIN_14g01940 (A0A384K2Z1)
